AGORA2 Actinomyces odontolyticus F0309: Glycerophospholipid metabolism (part 2 of 2)
Organism: Actinomyces odontolyticus F0309
140 reactions and 44 genes.

73. glycerol-3-phosphate dehydrogenase (menaquinone-8), EC 1.1.99.5
   Glycerol 3-phosphate + Menaquinone 8 -> Dihydroxyacetone phosphate + Menaquinol 8  (cytosol)
   Genes: (WP_003796329.1 or HMPREF0970_RS07965) and HMPREF0970_RS07960
   MetaNetX MNXR26706

74. glycerol-3-phosphate dehydrogenase (demethylmenaquinone-8), EC 1.1.99.5
   2-Demethylmenaquinone 8 + Glycerol 3-phosphate -> 2-Demethylmenaquinol 8 + Dihydroxyacetone phosphate  (cytosol)
   Genes: HMPREF0970_RS07960 and (WP_003796329.1 or HMPREF0970_RS07965)
   MetaNetX MNXR69075

75. glycerol 3 phosphate dehydrogenase FAD irreversible
   Flavin adenine dinucleotide oxidized + Glycerol 3-phosphate -> Dihydroxyacetone phosphate + Flavin adenine dinucleotide reduced  (cytosol)
   Genes: (HMPREF0970_RS07965 or WP_003796329.1) or HMPREF0970_RS07960 or (WP_003794953.1 or WP_039929741.1)

76. Glycerophosphodiester glycerophosphohydrolase
   Glycerophosphodiester + Water <-> Glycerol 3-phosphate + proton + alcohol  (cytosol)
   Genes: WP_003794663.1

77. diacylglycerol kinase (n-C12:0), EC 2.7.1.107
   1,2-Diacyl-sn-glycerol (didodecanoyl, n-C12:0) + ATP -> ADP + proton + 1,2-didodecanoyl-sn-glycerol 3-phosphate  (cytosol)
   Genes: WP_003796026.1
   MetaNetX MNXR94179

78. diacylglycerol kinase (n-C14:0), EC 2.7.1.107
   1,2-Diacyl-sn-glycerol (ditetradecanoyl, n-C14:0) + ATP -> ADP + proton + 1,2-ditetradecanoyl-sn-glycerol 3-phosphate  (cytosol)
   Genes: WP_003796026.1
   MetaNetX MNXR94180

79. diacylglycerol kinase (n-C14:1), EC 2.7.1.107
   1,2-Diacyl-sn-glycerol (ditetradec-7-enoyl, n-C14:1) + ATP -> ADP + proton + 1,2-ditetradec-7-enoyl-sn-glycerol 3-phosphate  (cytosol)
   Genes: WP_003796026.1
   MetaNetX MNXR94181

80. diacylglycerol kinase (n-C16:0), EC 2.7.1.107
   1,2-Diacyl-sn-glycerol (dihexadecanoyl, n-C16:0) + ATP -> ADP + proton + 1,2-dihexadecanoyl-sn-glycerol 3-phosphate  (cytosol)
   Genes: WP_003796026.1
   MetaNetX MNXR82117

81. diacylglycerol kinase (n-C16:1), EC 2.7.1.107
   1,2-Diacyl-sn-glycerol (dihexadec-9-enoyl, n-C16:1) + ATP -> ADP + proton + 1,2-dihexadec-9-enoyl-sn-glycerol 3-phosphate  (cytosol)
   Genes: WP_003796026.1
   MetaNetX MNXR94182

82. diacylglycerol kinase (n-C18:0), EC 2.7.1.107
   1,2-Diacyl-sn-glycerol (dioctadecanoyl, n-C18:0) + ATP -> ADP + proton + 1,2-dioctadecanoyl-sn-glycerol 3-phosphate  (cytosol)
   Genes: WP_003796026.1
   MetaNetX MNXR94183

83. diacylglycerol kinase (n-C18:1), EC 2.7.1.107
   1,2-Diacyl-sn-glycerol (dioctadec-11-enoyl, n-C18:1) + ATP -> ADP + proton + 1,2-dioctadec-11-enoyl-sn-glycerol 3-phosphate  (cytosol)
   Genes: WP_003796026.1
   MetaNetX MNXR94184

84. Ethanolamine-Phosphate Cytidylyltransferase, EC 2.7.7.14
   (2-Aminoethyl)phosphonate + CTP + proton -> CMP-2-aminoethylphosphonate + Diphosphate  (cytosol)
   Genes: HMPREF0970_RS07915

85. Glycerol 1,2-cyclic phosphate 2-glycerophosphohydrolase
   Glycerol 1,2-cyclic phosphate + Water <-> DL-Glyceryl 1-phosphate  (cytosol)
   Genes: WP_003794663.1

86. Glycerophosphodiester Phosphodiesterase (Glycerophosphocholine), EC 3.1.4.2, 3.1.4.46
   sn-Glycero-3-phosphocholine + Water -> Choline + Glycerol 3-phosphate + proton  (cytosol)
   Genes: (HMPREF0970_RS02240 or WP_003795792.1 or HMPREF0970_RS05090) or WP_003794663.1
   Rhea 16064; KEGG R01030; MetaNetX MNXR100410

87. Choline dehydrogenase (NADP)
   Choline + Nicotinamide adenine dinucleotide phosphate <-> betaine aldehyde + proton + Nicotinamide adenine dinucleotide phosphate - reduced  (cytosol)
   Genes: WP_003793875.1 or HMPREF0970_RS02895

88. anteisoheptadecanoyl-Diacylglycerol kinase, EC 2.7.1.107
   1,2-Dianteisoheptadecanoyl-sn-glycerol + ATP -> ADP + proton + 1,2-dianteisoheptadecanoyl-sn-glycerol 3-phosphate (14-methyl-hexadecanoyl, anteiso-C17)  (cytosol)
   Genes: WP_003796026.1
   MetaNetX MNXR28711

89. anteisopentadecanoyl-Diacylglycerol kinase, EC 2.7.1.107
   1,2-Dianteisopentadecanoyl-sn-glycerol + ATP -> ADP + proton + 1,2-dianteisopentadecanoyl-sn-glycerol 3-phosphate (12-methyl-tetradecanoyl, anteiso-C15)  (cytosol)
   Genes: WP_003796026.1
   MetaNetX MNXR28714

90. isoheptadecanoyl-Diacylglycerol kinase, EC 2.7.1.107
   1,2-Diisoheptadecanoyl-sn-glycerol + ATP -> ADP + proton + 1,2-diisoheptadecanoyl-sn-glycerol 3-phosphate (15-methyl-hexadecanoyl, iso-C17)  (cytosol)
   Genes: WP_003796026.1
   MetaNetX MNXR28710

91. isohexadecanoyl-Diacylglycerol kinase, EC 2.7.1.107
   1,2-Diisohexadecanoyl-sn-glycerol + ATP -> ADP + proton + 1,2-diisohexadecanoyl-sn-glycerol 3-phosphate (14-methyl-pentadecanoyl, iso-C16)  (cytosol)
   Genes: WP_003796026.1
   MetaNetX MNXR28715

92. isopentadecanoyl-Diacylglycerol kinase, EC 2.7.1.107
   1,2-Diisopentadecanoyl-sn-glycerol + ATP -> ADP + proton + 1,2-diisopentadecanoyl-sn-glycerol 3-phosphate (13-methyl-tetradecanoyl, iso-C15)  (cytosol)
   Genes: WP_003796026.1
   MetaNetX MNXR28713

93. isotetradecanoyl-Diacylglycerol kinase, EC 2.7.1.107
   1,2-Diisotetradecanoyl-sn-glycerol + ATP -> ADP + proton + 1,2-diisotetradecanoyl-sn-glycerol 3-phosphate (12-methyl-tridecanoyl, iso-C14)  (cytosol)
   Genes: WP_003796026.1
   MetaNetX MNXR28712

94. Lysolecithin 2,3-acylmutase
   2-Acyl-Sn-Glycero-3-Phosphocholine <-> lysophosphatidylcholine  (cytosol)
   Genes: WP_003795632.1 or HMPREF0970_RS04580

95. Lysophospholipase L1 (2-acylglycerophosphotidate, n-C12:0), EC 3.1.1.5
   1-acyl-sn-glycerol 3-phosphate(2-) + Water -> laurate + Glycerol 3-phosphate + proton  (cytosol)
   Genes: HMPREF0970_RS00235 or WP_039929887.1 or WP_003793819.1 or HMPREF0970_RS06465 or WP_003794654.1 or WP_003795922.1
   MetaNetX MNXR3269

96. Lysophospholipase L1 (2-acylglycerophosphotidate, n-C14:0), EC 3.1.1.5
   1-tetradecanoyl-sn-glycerol 3-phosphate + Water -> Glycerol 3-phosphate + proton + tetradecanoate (n-C14:0)  (cytosol)
   Genes: WP_003795922.1 or WP_003794654.1 or HMPREF0970_RS00235 or WP_039929887.1 or HMPREF0970_RS06465 or WP_003793819.1
   MetaNetX MNXR3270

97. Lysophospholipase L1 (2-acylglycerophosphotidate, n-C14:1), EC 3.1.1.5
   1-tetradec-7-enoyl-sn-glycerol 3-phosphate + Water -> Glycerol 3-phosphate + proton + tetradecenoate (n-C14:1)  (cytosol)
   Genes: WP_003794654.1 or WP_003795922.1 or HMPREF0970_RS00235 or WP_039929887.1 or HMPREF0970_RS06465 or WP_003793819.1
   MetaNetX MNXR69333

98. Lysophospholipase L1 (2-acylglycerophosphotidate, n-C16:0), EC 3.1.1.5
   1-hexadecanoyl-sn-glycerol 3-phosphate + Water -> Glycerol 3-phosphate + proton + Hexadecanoate (n-C16:0)  (cytosol)
   Genes: WP_003795922.1 or WP_003794654.1 or HMPREF0970_RS06465 or WP_003793819.1 or WP_039929887.1 or HMPREF0970_RS00235
   MetaNetX MNXR69334

99. Lysophospholipase L1 (2-acylglycerophosphotidate, n-C16:1), EC 3.1.1.5
   1-hexadec-9-enoyl-sn-glycerol 3-phosphate + Water -> Glycerol 3-phosphate + proton + Hexadecenoate (n-C16:1)  (cytosol)
   Genes: HMPREF0970_RS06465 or WP_003793819.1 or WP_039929887.1 or HMPREF0970_RS00235 or WP_003794654.1 or WP_003795922.1
   MetaNetX MNXR80380

100. Lysophospholipase L1 (2-acylglycerophosphotidate, n-C18:1), EC 3.1.1.5
   1-octadec-11-enoyl-sn-glycerol 3-phosphate + Water -> Glycerol 3-phosphate + proton + octadecenoate (n-C18:1)  (cytosol)
   Genes: WP_003795922.1 or WP_003794654.1 or HMPREF0970_RS00235 or WP_039929887.1 or HMPREF0970_RS06465 or WP_003793819.1
   MetaNetX MNXR69337

101. Lysophospholipase L1 (2-acylglycerophosphoethanolamine, n-C12:0), EC 3.1.1.5
   1-Acyl-sn-glycero-3-phosphoethanolamine (n-C12:0) + Water -> laurate + sn-Glycero-3-phosphoethanolamine + proton  (cytosol)
   Genes: WP_003795922.1 or WP_003794654.1 or WP_003793819.1 or HMPREF0970_RS06465 or HMPREF0970_RS00235 or WP_039929887.1
   MetaNetX MNXR94194

102. Glycerophosphodiester phosphodiesterase (Glycerophosphoethanolamine), EC 3.1.4.46
   sn-Glycero-3-phosphoethanolamine + Water -> Ethanolamine + Glycerol 3-phosphate + proton  (cytosol)
   Genes: (HMPREF0970_RS05090 or WP_003795792.1 or HMPREF0970_RS02240) or WP_003794663.1
   MetaNetX MNXR2803

103. Lysophospholipase L1 (2-acylglycerophosphoethanolamine, n-C14:0), EC 3.1.1.5
   1-Acyl-sn-glycero-3-phosphoethanolamine (n-C14:0) + Water -> sn-Glycero-3-phosphoethanolamine + proton + tetradecanoate (n-C14:0)  (cytosol)
   Genes: WP_003793819.1 or HMPREF0970_RS06465 or WP_039929887.1 or HMPREF0970_RS00235 or WP_003794654.1 or WP_003795922.1
   MetaNetX MNXR3277

104. Lysophospholipase L1 (2-acylglycerophosphoethanolamine, n-C14:1), EC 3.1.1.5
   1-Acyl-sn-glycero-3-phosphoethanolamine (n-C14:1) + Water -> sn-Glycero-3-phosphoethanolamine + proton + tetradecenoate (n-C14:1)  (cytosol)
   Genes: WP_003794654.1 or WP_003795922.1 or HMPREF0970_RS06465 or WP_003793819.1 or WP_039929887.1 or HMPREF0970_RS00235
   MetaNetX MNXR94195

105. Lysophospholipase L1 (2-acylglycerophosphoethanolamine, n-C16:0), EC 3.1.1.5
   1-Acyl-sn-glycero-3-phosphoethanolamine (n-C16:0) + Water -> sn-Glycero-3-phosphoethanolamine + proton + Hexadecanoate (n-C16:0)  (cytosol)
   Genes: HMPREF0970_RS06465 or WP_003793819.1 or HMPREF0970_RS00235 or WP_039929887.1 or WP_003795922.1 or WP_003794654.1
   MetaNetX MNXR3279

106. Lysophospholipase L1 (2-acylglycerophosphoethanolamine, n-C16:1), EC 3.1.1.5
   1-Acyl-sn-glycero-3-phosphoethanolamine (n-C16:1) + Water -> sn-Glycero-3-phosphoethanolamine + proton + Hexadecenoate (n-C16:1)  (cytosol)
   Genes: WP_039929887.1 or HMPREF0970_RS00235 or WP_003793819.1 or HMPREF0970_RS06465 or WP_003794654.1 or WP_003795922.1
   MetaNetX MNXR94196

107. Lysophospholipase L1 (2-acylglycerophosphoethanolamine, n-C18:0), EC 3.1.1.5
   1-Acyl-sn-glycero-3-phosphoethanolamine (n-C18:0) + Water -> sn-Glycero-3-phosphoethanolamine + proton + octadecanoate (n-C18:0)  (cytosol)
   Genes: WP_003795922.1 or WP_003794654.1 or HMPREF0970_RS06465 or WP_003793819.1 or HMPREF0970_RS00235 or WP_039929887.1
   MetaNetX MNXR80382

108. Lysophospholipase L1 (2-acylglycerophosphoethanolamine, n-C18:1), EC 3.1.1.5
   1-Acyl-sn-glycero-3-phosphoethanolamine (n-C18:1) + Water -> sn-Glycero-3-phosphoethanolamine + proton + octadecenoate (n-C18:1)  (cytosol)
   Genes: HMPREF0970_RS00235 or WP_039929887.1 or HMPREF0970_RS06465 or WP_003793819.1 or WP_003795922.1 or WP_003794654.1
   MetaNetX MNXR80383

109. Lysophospholipase L1 (2-acylglycerophosphoglycerol, n-C12:0), EC 3.1.1.5
   1-Acyl-sn-glycero-3-phosphoglycerol (n-C12:0) + Water -> laurate + Glycerophosphoglycerol + proton  (cytosol)
   Genes: HMPREF0970_RS06465 or WP_003793819.1 or HMPREF0970_RS00235 or WP_039929887.1 or WP_003795922.1 or WP_003794654.1
   MetaNetX MNXR94197

110. Glycerophosphodiester phosphodiesterase (Glycerophosphoglycerol), EC 3.1.4.46
   Glycerophosphoglycerol + Water -> Glycerol 3-phosphate + Glycerol + proton  (cytosol)
   Genes: WP_003795792.1 or HMPREF0970_RS05090 or HMPREF0970_RS02240
   MetaNetX MNXR69183

111. Lysophospholipase L1 (2-acylglycerophosphoglycerol, n-C14:0), EC 3.1.1.5
   1-Acyl-sn-glycero-3-phosphoglycerol (n-C14:0) + Water -> Glycerophosphoglycerol + proton + tetradecanoate (n-C14:0)  (cytosol)
   Genes: WP_003793819.1 or HMPREF0970_RS06465 or WP_039929887.1 or HMPREF0970_RS00235 or WP_003795922.1 or WP_003794654.1
   MetaNetX MNXR94198

112. Lysophospholipase L1 (2-acylglycerophosphoglycerol, n-C14:1), EC 3.1.1.5
   1-Acyl-sn-glycero-3-phosphoglycerol (n-C14:1) + Water -> Glycerophosphoglycerol + proton + tetradecenoate (n-C14:1)  (cytosol)
   Genes: HMPREF0970_RS00235 or WP_039929887.1 or WP_003793819.1 or HMPREF0970_RS06465 or WP_003795922.1 or WP_003794654.1
   MetaNetX MNXR94199

113. Lysophospholipase L1 (2-acylglycerophosphoglycerol, n-C16:0), EC 3.1.1.5
   1-Acyl-sn-glycero-3-phosphoglycerol (n-C16:0) + Water -> Glycerophosphoglycerol + proton + Hexadecanoate (n-C16:0)  (cytosol)
   Genes: WP_003795922.1 or WP_003794654.1 or HMPREF0970_RS00235 or WP_039929887.1 or HMPREF0970_RS06465 or WP_003793819.1
   MetaNetX MNXR94200

114. Lysophospholipase L1 (2-acylglycerophosphoglycerol, n-C16:1), EC 3.1.1.5
   1-Acyl-sn-glycero-3-phosphoglycerol (n-C16:1) + Water -> Glycerophosphoglycerol + proton + Hexadecenoate (n-C16:1)  (cytosol)
   Genes: WP_039929887.1 or HMPREF0970_RS00235 or WP_003793819.1 or HMPREF0970_RS06465 or WP_003795922.1 or WP_003794654.1
   MetaNetX MNXR94201

115. Lysophospholipase L1 (2-acylglycerophosphoglycerol, n-C18:0), EC 3.1.1.5
   1-Acyl-sn-glycero-3-phosphoglycerol (n-C18:0) + Water -> Glycerophosphoglycerol + proton + octadecanoate (n-C18:0)  (cytosol)
   Genes: WP_003793819.1 or HMPREF0970_RS06465 or WP_039929887.1 or HMPREF0970_RS00235 or WP_003795922.1 or WP_003794654.1
   MetaNetX MNXR94202

116. Lysophospholipase L1 (2-acylglycerophosphoglycerol, n-C18:1), EC 3.1.1.5
   1-Acyl-sn-glycero-3-phosphoglycerol (n-C18:1) + Water -> Glycerophosphoglycerol + proton + octadecenoate (n-C18:1)  (cytosol)
   Genes: HMPREF0970_RS00235 or WP_039929887.1 or HMPREF0970_RS06465 or WP_003793819.1 or WP_003795922.1 or WP_003794654.1
   MetaNetX MNXR69346

117. Lysophospholipase L2 (2-acylglycerophosphotidate, n-C12:0), EC 3.1.1.5
   2-dodecanoyl-sn-glycerol 3-phosphate + Water -> laurate + Glycerol 3-phosphate + 2 proton  (cytosol)
   Genes: WP_003794654.1 or WP_003795922.1 or HMPREF0970_RS06465 or WP_003793819.1 or HMPREF0970_RS00235 or WP_039929887.1
   MetaNetX MNXR69347

118. Lysophospholipase L2 (2-acylglycerophosphotidate, n-C14:0), EC 3.1.1.5
   2-tetradecanoyl-sn-glycerol 3-phosphate + Water -> Glycerol 3-phosphate + 2 proton + tetradecanoate (n-C14:0)  (cytosol)
   Genes: WP_003794654.1 or WP_003795922.1 or HMPREF0970_RS00235 or WP_039929887.1 or WP_003793819.1 or HMPREF0970_RS06465
   MetaNetX MNXR69348

119. Lysophospholipase L2 (2-acylglycerophosphotidate, n-C14:1), EC 3.1.1.5
   2-tetradec-7-enoyl-sn-glycerol 3-phosphate + Water -> Glycerol 3-phosphate + 2 proton + tetradecenoate (n-C14:1)  (cytosol)
   Genes: WP_003794654.1 or WP_003795922.1 or HMPREF0970_RS06465 or WP_003793819.1 or HMPREF0970_RS00235 or WP_039929887.1
   MetaNetX MNXR69349

120. Lysophospholipase L2 (2-acylglycerophosphotidate, n-C16:0), EC 3.1.1.5
   2-hexadecanoyl-sn-glycerol 3-phosphate + Water -> Glycerol 3-phosphate + 2 proton + Hexadecanoate (n-C16:0)  (cytosol)
   Genes: HMPREF0970_RS00235 or WP_039929887.1 or HMPREF0970_RS06465 or WP_003793819.1 or WP_003795922.1 or WP_003794654.1
   MetaNetX MNXR83224

121. Lysophospholipase L2 (2-acylglycerophosphotidate, n-C16:1), EC 3.1.1.5
   2-hexadec-9-enoyl-sn-glycerol 3-phosphate + Water -> Glycerol 3-phosphate + 2 proton + Hexadecenoate (n-C16:1)  (cytosol)
   Genes: HMPREF0970_RS06465 or WP_003793819.1 or HMPREF0970_RS00235 or WP_039929887.1 or WP_003795922.1 or WP_003794654.1
   MetaNetX MNXR80385

122. Lysophospholipase L2 (2-acylglycerophosphotidate, n-C18:0), EC 3.1.1.5
   2-octadecanoyl-sn-glycerol 3-phosphate + Water -> Glycerol 3-phosphate + 2 proton + octadecanoate (n-C18:0)  (cytosol)
   Genes: WP_003793819.1 or HMPREF0970_RS06465 or WP_039929887.1 or HMPREF0970_RS00235 or WP_003795922.1 or WP_003794654.1
   MetaNetX MNXR83225

123. Lysophospholipase L2 (2-acylglycerophosphotidate, n-C18:1), EC 3.1.1.5
   2-octadec-11-enoyl-sn-glycerol 3-phosphate + Water -> Glycerol 3-phosphate + 2 proton + octadecenoate (n-C18:1)  (cytosol)
   Genes: HMPREF0970_RS06465 or WP_003793819.1 or WP_039929887.1 or HMPREF0970_RS00235 or WP_003795922.1 or WP_003794654.1
   MetaNetX MNXR69352

124. Lysophospholipase L2 (2-acylglycerophosphoethanolamine, n-C12:0), EC 3.1.1.5
   2-Acyl-sn-glycero-3-phosphoethanolamine (n-C12:0) + Water -> laurate + sn-Glycero-3-phosphoethanolamine + proton  (cytosol)
   Genes: WP_003795922.1 or WP_003794654.1 or WP_003793819.1 or HMPREF0970_RS06465 or HMPREF0970_RS00235 or WP_039929887.1
   MetaNetX MNXR94217

125. Lysophospholipase L2 (2-acylglycerophosphoethanolamine, n-C14:0), EC 3.1.1.5
   2-Acyl-sn-glycero-3-phosphoethanolamine (n-C14:0) + Water -> sn-Glycero-3-phosphoethanolamine + proton + tetradecanoate (n-C14:0)  (cytosol)
   Genes: WP_003794654.1 or WP_003795922.1 or WP_003793819.1 or HMPREF0970_RS06465 or HMPREF0970_RS00235 or WP_039929887.1
   MetaNetX MNXR3312

126. Lysophospholipase L2 (2-acylglycerophosphoethanolamine, n-C14:1), EC 3.1.1.5
   2-Acyl-sn-glycero-3-phosphoethanolamine (n-C14:1) + Water -> sn-Glycero-3-phosphoethanolamine + proton + tetradecenoate (n-C14:1)  (cytosol)
   Genes: WP_003794654.1 or WP_003795922.1 or WP_003793819.1 or HMPREF0970_RS06465 or WP_039929887.1 or HMPREF0970_RS00235
   MetaNetX MNXR94218

127. Lysophospholipase L2 (2-acylglycerophosphoethanolamine, n-C16:0), EC 3.1.1.5
   2-Acyl-sn-glycero-3-phosphoethanolamine (n-C16:0) + Water -> sn-Glycero-3-phosphoethanolamine + proton + Hexadecanoate (n-C16:0)  (cytosol)
   Genes: WP_003793819.1 or HMPREF0970_RS06465 or WP_039929887.1 or HMPREF0970_RS00235 or WP_003795922.1 or WP_003794654.1
   MetaNetX MNXR69370

128. Lysophospholipase L2 (2-acylglycerophosphoethanolamine, n-C16:1), EC 3.1.1.5
   2-Acyl-sn-glycero-3-phosphoethanolamine (n-C16:1) + Water -> sn-Glycero-3-phosphoethanolamine + proton + Hexadecenoate (n-C16:1)  (cytosol)
   Genes: WP_003795922.1 or WP_003794654.1 or WP_003793819.1 or HMPREF0970_RS06465 or HMPREF0970_RS00235 or WP_039929887.1
   MetaNetX MNXR94219

129. Lysophospholipase L2 (2-acylglycerophosphoethanolamine, n-C18:0), EC 3.1.1.5
   2-Acyl-sn-glycero-3-phosphoethanolamine (n-C18:0) + Water -> sn-Glycero-3-phosphoethanolamine + proton + octadecanoate (n-C18:0)  (cytosol)
   Genes: WP_039929887.1 or HMPREF0970_RS00235 or WP_003793819.1 or HMPREF0970_RS06465 or WP_003794654.1 or WP_003795922.1
   MetaNetX MNXR69371

130. Lysophospholipase L2 (2-acylglycerophosphoethanolamine, n-C18:1), EC 3.1.1.5
   2-Acyl-sn-glycero-3-phosphoethanolamine (n-C18:1) + Water -> sn-Glycero-3-phosphoethanolamine + proton + octadecenoate (n-C18:1)  (cytosol)
   Genes: WP_003793819.1 or HMPREF0970_RS06465 or HMPREF0970_RS00235 or WP_039929887.1 or WP_003795922.1 or WP_003794654.1
   MetaNetX MNXR94220

131. Lysophospholipase L2 (2-acylglycerophosphoglycerol, n-C12:0), EC 3.1.1.5
   2-Acyl-sn-glycero-3-phosphoglycerol (n-C12:0) + Water -> laurate + Glycerophosphoglycerol + proton  (cytosol)
   Genes: HMPREF0970_RS00235 or WP_039929887.1 or WP_003793819.1 or HMPREF0970_RS06465 or WP_003794654.1 or WP_003795922.1
   MetaNetX MNXR94221

132. Lysophospholipase L2 (2-acylglycerophosphoglycerol, n-C14:0), EC 3.1.1.5
   2-Acyl-sn-glycero-3-phosphoglycerol (n-C14:0) + Water -> Glycerophosphoglycerol + proton + tetradecanoate (n-C14:0)  (cytosol)
   Genes: HMPREF0970_RS00235 or WP_039929887.1 or WP_003793819.1 or HMPREF0970_RS06465 or WP_003795922.1 or WP_003794654.1
   MetaNetX MNXR94222

133. Lysophospholipase L2 (2-acylglycerophosphoglycerol, n-C14:1), EC 3.1.1.5
   2-Acyl-sn-glycero-3-phosphoglycerol (n-C14:1) + Water -> Glycerophosphoglycerol + proton + tetradecenoate (n-C14:1)  (cytosol)
   Genes: HMPREF0970_RS00235 or WP_039929887.1 or HMPREF0970_RS06465 or WP_003793819.1 or WP_003794654.1 or WP_003795922.1
   MetaNetX MNXR94223

134. Lysophospholipase L2 (2-acylglycerophosphoglycerol, n-C16:0), EC 3.1.1.5
   2-Acyl-sn-glycero-3-phosphoglycerol (n-C16:0) + Water -> Glycerophosphoglycerol + proton + Hexadecanoate (n-C16:0)  (cytosol)
   Genes: WP_003795922.1 or WP_003794654.1 or WP_039929887.1 or HMPREF0970_RS00235 or WP_003793819.1 or HMPREF0970_RS06465
   MetaNetX MNXR94224

135. Lysophospholipase L2 (2-acylglycerophosphoglycerol, n-C16:1), EC 3.1.1.5
   2-Acyl-sn-glycero-3-phosphoglycerol (n-C16:1) + Water -> Glycerophosphoglycerol + proton + Hexadecenoate (n-C16:1)  (cytosol)
   Genes: WP_003794654.1 or WP_003795922.1 or HMPREF0970_RS00235 or WP_039929887.1 or HMPREF0970_RS06465 or WP_003793819.1
   MetaNetX MNXR94225

136. Lysophospholipase L2 (2-acylglycerophosphoglycerol, n-C18:0), EC 3.1.1.5
   2-Acyl-sn-glycero-3-phosphoglycerol (n-C18:0) + Water -> Glycerophosphoglycerol + proton + octadecanoate (n-C18:0)  (cytosol)
   Genes: HMPREF0970_RS06465 or WP_003793819.1 or WP_039929887.1 or HMPREF0970_RS00235 or WP_003795922.1 or WP_003794654.1
   MetaNetX MNXR94226

137. Lysophospholipase L2 (2-acylglycerophosphoglycerol, n-C18:1), EC 3.1.1.5
   2-Acyl-sn-glycero-3-phosphoglycerol (n-C18:1) + Water -> Glycerophosphoglycerol + proton + octadecenoate (n-C18:1)  (cytosol)
   Genes: WP_003795922.1 or WP_003794654.1 or WP_039929887.1 or HMPREF0970_RS00235 or WP_003793819.1 or HMPREF0970_RS06465
   MetaNetX MNXR94227

138. CTP:N-methylethanolamine-phosphate cytidylyltransferase
   N-methylethanolaminium phosphate(1-) + CTP + proton <-> CDP-N-methylethanolamine + Diphosphate  (cytosol)
   Genes: HMPREF0970_RS10020 or WP_003797143.1

139. Phosphoethanolamine Cytidyltransferase, EC 2.7.7.14
   CTP + O-phosphonatoethanaminium(1-) + proton -> CDP-ethanolamine(1-) + Diphosphate  (cytosol)
   Genes: HMPREF0970_RS07915
   Rhea 24595; KEGG R02038; MetaNetX MNXR102498

140. Alkyl Acylglycerol Phosphoethanolamine Transferase
   1-alkyl 2-acylglycerol + CDP-ethanolamine(1-) + proton -> 1-alkyl 2-acylglycerol 3-phosphoethanolamine + CMP + Water  (cytosol)
   Genes: WP_003796225.1 or HMPREF0970_RS07665